Coenzyme metabolism > pyridoxalphosphate biosynthesis > pyridoxal 5'-phosphate synthase complex > synthase component
Actinidia chinensis, MapMan bin assignment (PLAZA 5.0)

Identifier: 7.7.1.1
Parent bin: Coenzyme metabolism > pyridoxalphosphate biosynthesis > pyridoxal 5'-phosphate synthase complex

Genes assigned to this bin (3):
- Actinidia16097
- Actinidia08982
- Actinidia23234
